A KEGG organism pathway
Organism: Citrobacter koseri (Prokaryotes > Bacteria > Enterobacteria > Citrobacter)
Genes are placed on KEGG's reference pathway by orthology. The organism may not use every step.

Genes:
CKO_00125: hypothetical protein [K02851; EC 2.7.8.33, 2.7.8.35]

The pathway described above: O-Antigen repeat unit biosynthesis - Citrobacter koseri
KEGG pathway cko00542
Class: Metabolism > Glycan biosynthesis and metabolism

O-antigen is a repetitive glycan polymer synthesized as the most variable part in the lipopolysaccharide (LPS) biosynthesis (map00541). Structural diversity of O-antigen repeat units results from genetic diversity as summarized here for completely sequenced Escherichia coli genomes, many of which are for pathogenic strains.
